MapMan bin: Photosynthesis > photophosphorylation > cytochrome b6/f complex > assembly > CCB cytochrome b6 maturation system (system IV) > assembly factor (CCB3)
Species: Chenopodium quinoa
Database: MapMan bin assignment (MapMan store resource 546)
Identifier: 1.1.2.9.1.3
Parent bin: Photosynthesis > photophosphorylation > cytochrome b6/f complex > assembly > CCB cytochrome b6 maturation system (system IV)

Genes assigned to this bin (2):
- aur62015206-ra
- aur62017669-ra
